A KEGG organism pathway
Organism: Theropithecus gelada (gelada) (Eukaryotes > Animals > Mammals > Primates)
The steps and any description are KEGG's general ones. This genome's genes are matched to them by orthology.

[Genes]
  DNTT (112631429): DNA nucleotidylexotransferase isoform X1 [K00977; EC 2.7.7.31]
  CD38 (112624454): ADP-ribosyl cyclase/cyclic ADP-ribose hydrolase 1 [K01242; EC 3.2.2.6, 2.4.99.20]
  MME (112618680): neprilysin isoform X1 [K01389; EC 3.4.24.11]
  TNF (112622917): tumor necrosis factor [K03156]
  CD55 (112605357): complement decay-accelerating factor isoform X1 [K04006]
  CD59 (112606175): CD59 glycoprotein isoform X1 [K04008]
  CR1 (112631312): complement receptor type 1 isoform X1 [K04011]
  CR2 (112631326): complement receptor type 2 isoform X1 [K04012]
  IL1A (112604839): interleukin-1 alpha [K04383]
  IL1R1 (112604908): interleukin-1 receptor type 1 isoform X1 [K04386]
  IL1R2 (112604767): interleukin-1 receptor type 2 [K04387]
  CD14 (112626119): monocyte differentiation antigen CD14 isoform X1 [K04391]
  IL1B (112604696): interleukin-1 beta isoform X1 [K04519]
  IL3 (112626632): interleukin-3 [K04736]
  IL3RA (112616381): interleukin-3 receptor subunit alpha [K04737]
  IL6R (112626795): interleukin-6 receptor subunit alpha isoform X1 [K05055]
  IL11RA (112607640): interleukin-11 receptor subunit alpha isoform X1 [K05056]
  CSF3R (112625944): granulocyte colony-stimulating factor receptor isoform X1 [K05061]
  CSF2RA (112615949): granulocyte-macrophage colony-stimulating factor receptor subunit alpha [K05066]
  IL5RA (112618973): interleukin-5 receptor subunit alpha isoform X1 [K05067]
  IL2RA (112631620): interleukin-2 receptor subunit alpha isoform X1 [K05068]
  IL4R (112614423): interleukin-4 receptor subunit alpha isoform X1 [K05071]
  IL7R (112626005): interleukin-7 receptor subunit alpha [K05072]
  IL9R (112616014): interleukin-9 receptor [K05073]
  EPOR (112612645): erythropoietin receptor [K05079]
  CSF1R (112625968): macrophage colony-stimulating factor 1 receptor [K05090; EC 2.7.10.1]
  KIT (112624589): mast/stem cell growth factor receptor Kit isoform X1 [K05091; EC 2.7.10.1]
  FLT3 (112610848): receptor-type tyrosine-protein kinase FLT3 isoform X1 [K05092; EC 2.7.10.1]
  IL6 (112621592): interleukin-6 isoform X1 [K05405]
  IL11 (112613480): interleukin-11 isoform X1 [K05417]
  CSF3 (112609620): granulocyte colony-stimulating factor isoform X1 [K05423]
  CSF2 (112626456): granulocyte-macrophage colony-stimulating factor [K05427]
  IL5 (112625809): interleukin-5 [K05428]
  IL4 (112626412): interleukin-4 isoform X1 [K05430]
  IL7 (112630480): interleukin-7 isoform X1 [K05431]
  EPO (112621270): erythropoietin isoform X1 [K05437]
  CSF1 (112605466): macrophage colony-stimulating factor 1 isoform X1 [K05453]
  FLT3LG (112611838): fms-related tyrosine kinase 3 ligand isoform X1 [K05454]
  KITLG (112635307): kit ligand isoform X1 [K05461]
  CD44 (112606160): CD44 antigen isoform X1 [K06256]
  CD36 (112620301): platelet glycoprotein 4 isoform X1 [K06259]
  GP5 (112619623): platelet glycoprotein V [K06260]
  GP1BA (112609015): platelet glycoprotein Ib alpha chain [K06261]
  GP1BB (112632915): platelet glycoprotein Ib beta chain [K06262]
  GP9 (112619568): platelet glycoprotein IX [K06263]
  CD1E (112606144): T-cell surface glycoprotein CD1 [K06448]
  CD1D (112608418): T-cell surface glycoprotein CD1 [K06448]
  CD1A (112608427): T-cell surface glycoprotein CD1 [K06448]
  CD1B (112609775): T-cell surface glycoprotein CD1 [K06448]
  112617421: T-cell surface glycoprotein CD1 [K06448]
  CD1C (112629812): T-cell surface glycoprotein CD1 [K06448]
  CD2 (112629838): T-cell surface antigen CD2 isoform X1 [K06449]
  CD3D (112606384): T-cell surface glycoprotein CD3 delta chain isoform X1 [K06450]
  CD3E (112606383): T-cell surface glycoprotein CD3 epsilon chain [K06451]
  CD3G (112606382): T-cell surface glycoprotein CD3 gamma chain [K06452]
  CD4 (112634139): T-cell surface glycoprotein CD4 isoform X1 [K06454]
  CD5 (112606537): T-cell surface glycoprotein CD5 [K06455]
  CD7 (112609506): T-cell surface glycoprotein CD7 [K06457]
  CD8A (112636968): T-cell surface glycoprotein CD8 alpha chain isoform X1 [K06458]
  CD8B (112604682): T-cell surface glycoprotein CD8 beta chain isoform X1 [K06459]
  CD9 (112634099): CD9 antigen [K06460]
  ITGAM (112614145): integrin alpha-M isoform X1 [K06461]
  CD19 (112613734): B-lymphocyte antigen CD19 [K06465]
  MS4A1 (112606926): B-lymphocyte antigen CD20 [K06466]
  CD22 (112613206): B-cell receptor CD22 isoform X1 [K06467]
  FCER2 (112613030): low affinity immunoglobulin epsilon Fc receptor [K06468]
  112615487: signal transducer CD24-like [K06469]
  112622573: signal transducer CD24-like [K06469]
  CD24 (112623038): signal transducer CD24 isoform X1 [K06469]
  CD33 (112612464): CD33 antigen [K06473]
  CD34 (112632515): hematopoietic progenitor cell antigen CD34 isoform X1 [K06474]
  CD37 (112612284): CD37 antigen [K06475]
  ITGA2B (112609387): integrin alpha-IIb [K06476]
  ITGA1 (112625833): integrin alpha-1 [K06480]
  ITGA2 (112627002): integrin alpha-2 [K06481]
  ITGA3 (112609718): integrin alpha-3 [K06482]
  ITGA4 (112636662): integrin alpha-4 isoform X1 [K06483]
  ITGA5 (112633971): integrin alpha-5 [K06484]
  ITGA6 (112635986): integrin alpha-6 isoform X1 [K06485]
  ITGB3 (112609798): integrin beta-3 isoform X1 [K06493]
  FCGR1A (112618558): high affinity immunoglobulin gamma Fc receptor I [K06498]
  TFRC (112617270): transferrin receptor protein 1 isoform X1 [K06503]
  GYPA (112624613): glycophorin A [K06575]
  112622042: MHC class II antigen [K06752]
  112622043: MHC class II antigen [K06752]
  112622088: MHC class II antigen [K06752]
  112622413: MHC class II antigen [K06752]
  112622414: MHC class II antigen [K06752]
  112622415: MHC class II antigen [K06752]
  112622416: MHC class II antigen [K06752]
  112622558: MHC class II antigen [K06752]
  112622838: MHC class II antigen [K06752]
  112622959: MHC class II antigen [K06752]
  112623006: MHC class II antigen [K06752]
  112623007: MHC class II antigen [K06752]
  112623510: MHC class II antigen [K06752]
  112623518: MHC class II antigen [K06752]
  112623519: MHC class II antigen [K06752]
  THPO (112618287): thrombopoietin isoform X1 [K06854]
  ANPEP (112628927): aminopeptidase N [K11140; EC 3.4.11.2]

This pathway is Hematopoietic cell lineage - Theropithecus gelada (gelada).
KEGG pathway tge04640
Class: Organismal Systems > Immune system
